Biotin biosynthesis in Paenirhodobacter enshiensis

Class: Cofactor biosynthesis. Proteins placed by automatic annotation (unreviewed entries).

Sub-pathway: biotin from 7,8-diaminononanoate
Step 2 of 2: biotin synthase (EC 2.8.1.6). Genes: bioB (CG50_13520, A0A086XQ92)
  (4R,5S)-dethiobiotin + (sulfur carrier)-SH + 2 reduced [2Fe-2S]-[ferredoxin] + 2 S-adenosyl-L-methionine = (sulfur carrier)-H + biotin + 2 5'-deoxyadenosine + 2 L-methionine + 2 oxidized [2Fe-2S]-[ferredoxin] [RHEA:22060]
